Organism: Janthinobacterium tructae. Proteins placed by automatic annotation (unreviewed entries).

Sub-pathway: L-glutamate 5-semialdehyde from L-glutamate
Step 1 of 2: glutamate 5-kinase (EC 2.7.2.11). Genes: proB (FJQ89_23300, A0A4Y6RJ93)
  L-glutamate + ATP = L-glutamyl 5-phosphate + ADP [RHEA:14877]
Step 2 of 2: glutamate-5-semialdehyde dehydrogenase (EC 1.2.1.41). Genes: proA (FJQ89_16285, A0A4Y6RFM5)
  L-glutamate 5-semialdehyde + phosphate + NADP(+) = L-glutamyl 5-phosphate + NADPH + H(+) [RHEA:19541]

Sub-pathway: L-proline from L-glutamate 5-semialdehyde
Step 1 of 1: pyrroline-5-carboxylate reductase (EC 1.5.1.2). Genes: proC (FJQ89_22315, A0A4Y6RIJ6)
  L-proline + NADP(+) = (S)-1-pyrroline-5-carboxylate + NADPH + 2 H(+) [RHEA:14109]
  L-proline + NAD(+) = (S)-1-pyrroline-5-carboxylate + NADH + 2 H(+) [RHEA:14105]

Pathway: L-proline biosynthesis (amino-acid biosynthesis) in Janthinobacterium tructae.
